Thiamine diphosphate biosynthesis in Granulicella pectinivorans

Class: Cofactor biosynthesis. Proteins placed by automatic annotation (unreviewed entries).

Sub-pathway: thiamine phosphate from 4-amino-2-methyl-5-diphosphomethylpyrimidine and 4-methyl-5-(2-phosphoethyl)-thiazole
Step 1 of 1: thiamine phosphate synthase (EC 2.5.1.3). Genes: thiE (SAMN05421771_3027, A0A1I6MMU3)
  2-[(2R,5Z)-2-carboxy-4-methylthiazol-5(2H)-ylidene]ethyl phosphate + 4-amino-2-methyl-5-(diphosphooxymethyl)pyrimidine + 2 H(+) = thiamine phosphate + CO2 + diphosphate [RHEA:47844]
  4-methyl-5-(2-phosphooxyethyl)-thiazole + 4-amino-2-methyl-5-(diphosphooxymethyl)pyrimidine + H(+) = thiamine phosphate + diphosphate [RHEA:22328]
  2-(2-carboxy-4-methylthiazol-5-yl)ethyl phosphate + 4-amino-2-methyl-5-(diphosphooxymethyl)pyrimidine + 2 H(+) = thiamine phosphate + CO2 + diphosphate [RHEA:47848]

Sub-pathway: thiamine diphosphate from thiamine phosphate
Step 1 of 1: thiamine-phosphate kinase (EC 2.7.4.16). Genes: thiL (SAMN05421771_3840, A0A1I6MYS2)
  thiamine phosphate + ATP = thiamine diphosphate + ADP [RHEA:15913]

Not placed at a step:
Member: phosphomethylpyrimidine synthase (EC 4.1.99.17). Genes: thiC (SAMN05421771_1820, A0A1I6M4K5)
  5-amino-1-(5-phospho-beta-D-ribosyl)imidazole + S-adenosyl-L-methionine = 4-amino-2-methyl-5-(phosphooxymethyl)pyrimidine + CO + 5'-deoxyadenosine + formate + L-methionine + 3 H(+) [RHEA:24840]
Member: thiazole synthase (EC 2.8.1.10). Genes: thiG (SAMN05421771_2545, A0A1I6MFT5)
  [ThiS sulfur-carrier protein]-C-terminal-Gly-aminoethanethioate + 2-iminoacetate + 1-deoxy-D-xylulose 5-phosphate = [ThiS sulfur-carrier protein]-C-terminal Gly-Gly + 2-[(2R,5Z)-2-carboxy-4-methylthiazol-5(2H)-ylidene]ethyl phosphate + 2 H2O + H(+) [RHEA:26297]
